L-tryptophan biosynthesis in Legionella antarctica

Class: Amino-acid biosynthesis. Proteins placed by automatic annotation (unreviewed entries).

Sub-pathway: L-tryptophan from chorismate
Step 1 of 5: anthranilate synthase (EC 4.1.3.27). Genes: TUM19329_20990 (A0A6F8T5Q7)
  chorismate + L-glutamine = anthranilate + pyruvate + L-glutamate + H(+) [RHEA:21732]
Step 2 of 5: anthranilate phosphoribosyltransferase (EC 2.4.2.18). Genes: trpD (TUM19329_14120, A0A6F8T3K7)
  N-(5-phospho-beta-D-ribosyl)anthranilate + diphosphate = 5-phospho-alpha-D-ribose 1-diphosphate + anthranilate [RHEA:11768]
Step 3 of 5: phosphoribosylanthranilate isomerase (EC 5.3.1.24). Genes: trpF (TUM19329_16210, A0A6F8T531)
  N-(5-phospho-beta-D-ribosyl)anthranilate = 1-(2-carboxyphenylamino)-1-deoxy-D-ribulose 5-phosphate [RHEA:21540]
Step 4 of 5: indole-3-glycerol-phosphate synthase (EC 4.1.1.48). Genes: trpC (TUM19329_14110, A0A6F8T4G9)
  1-(2-carboxyphenylamino)-1-deoxy-D-ribulose 5-phosphate + H(+) = (1S,2R)-1-C-(indol-3-yl)glycerol 3-phosphate + CO2 + H2O [RHEA:23476]
Step 5 of 5: tryptophan synthase (EC 4.2.1.20). Genes: trpB (TUM19329_16220, A0A6F8T470), trpA (TUM19329_16230, A0A6F8T5F7)
  (1S,2R)-1-C-(indol-3-yl)glycerol 3-phosphate + L-serine = D-glyceraldehyde 3-phosphate + L-tryptophan + H2O [RHEA:10532]
